S-adenosylmethioninamine biosynthesis in Buceros rhinoceros silvestris

Class: Amine and polyamine biosynthesis. Proteins placed by automatic annotation (unreviewed entries).

Sub-pathway: S-adenosylmethioninamine from S-adenosyl-L-methionine
Step 1 of 1: adenosylmethionine decarboxylase (EC 4.1.1.50). Genes: N320_05017 (A0A091H069)
  S-adenosyl-L-methionine + H(+) = S-adenosyl 3-(methylsulfanyl)propylamine + CO2 [RHEA:15981]
